MapMan bin: Protein homeostasis > autophagy > phagophore expansion > membrane shuttling > ATG9-transport factor (ATG27)
Species: Ceratophyllum demersum
Database: MapMan bin assignment (PLAZA 5.0)
Identifier: 19.3.3.5.2
Parent bin: Protein homeostasis > autophagy > phagophore expansion > membrane shuttling

Genes assigned to this bin (2):
- CDE04G0201
- CDE06G2038
